A KEGG organism pathway
Organism: Salvelinus sp. IW2-2015 (Arctic char) (Eukaryotes > Animals > Fishes > other Teleostei)
The steps and any description are KEGG's general ones. This genome's genes are matched to them by orthology.

Reaction sequence 1:
1) L-Glutamate => gamma-L-Glutamyl-L-cysteine. ATP + L-Glutamate + L-Cysteine <=> ADP + Orthophosphate + gamma-L-Glutamyl-L-cysteine (R00894, EC 6.3.2.2). Catalysed by glutamate---cysteine ligase catalytic subunit: 111978043, gclc (111968105); glutamate---cysteine ligase regulatory subunit: 111972193, 111975829.
2) gamma-L-Glutamyl-L-cysteine => Glutathione. ATP + gamma-L-Glutamyl-L-cysteine + Glycine <=> ADP + Orthophosphate + Glutathione (R00497, EC 6.3.2.3). Catalysed by glutathione synthase: gss (111966463).

Further reactions:
- gamma-L-Glutamyl-L-cysteine => L-Cysteine + 5-Oxoproline. gamma-L-Glutamyl-L-cysteine <=> 5-Oxoproline + L-Cysteine (R02743, EC 4.3.2.9). Catalysed by gamma-glutamylcyclotransferase: 111964720, 112068927, ggctb (111964926), ggcta (111956202).
- 5-Oxoproline => L-Glutamate. ATP + 5-Oxoproline + 2 H2O <=> ADP + Orthophosphate + L-Glutamate (R00251, EC 3.5.2.9). Catalysed by 5-oxoprolinase (ATP-hydrolysing): oplah (111972804).
- NADPH + Glutathione disulfide => NADP+ + Glutathione. 2 Glutathione + NADP+ <=> Glutathione disulfide + NADPH + H+ (R00115, EC 1.8.1.7). Catalysed by glutathione reductase (NADPH): gsr (111965909).
- Glutathione => Glutathione disulfide. Hydrogen peroxide + 2 Glutathione <=> Glutathione disulfide + 2 H2O (R00274, EC 1.11.1.9). Catalysed by glutathione peroxidase: 112070983, gpx7 (111976084), 111966020, gpx1a (111970316), 111967176, gpx9 (111963264), gpx8 (112071104), gpx2 (111968757).
- Glutathione => Cys-Gly + L-Glutamate. Glutathione + H2O <=> Cys-Gly + L-Glutamate (R00494, EC 3.4.19.13). Catalysed by gamma-glutamyltranspeptidase / glutathione hydrolase: ggt7 (111976700), 111971930, 111971432; gamma-glutamyltranspeptidase / glutathione hydrolase / leukotriene-C4 hydrolase: 111981561, 111973818, 111961483, 111961484, ggt5a (111975079).
- Cys-Gly => Glycine + L-Cysteine. Cys-Gly + H2O <=> L-Cysteine + Glycine (R00899, EC 3.4.11.1, 3.4.11.2). Catalysed by leucyl aminopeptidase: 111974503, zgc:152830 (111957516), 111974354; aminopeptidase N: 111952186, 111962384, anpep (111962256).
- Glutathione + L-Amino acid => (5-L-Glutamyl)-L-amino acid + Cys-Gly. Glutathione + L-Amino acid <=> Cys-Gly + (5-L-Glutamyl)-L-amino acid (R01262, EC 2.3.2.2). Catalysed by gamma-glutamyltranspeptidase / glutathione hydrolase: ggt7, 111971930, 111971432; gamma-glutamyltranspeptidase / glutathione hydrolase / leukotriene-C4 hydrolase: 111981561, 111973818, 111961483, 111961484, ggt5a.
- (5-L-Glutamyl)-L-amino acid <=> 5-Oxoproline + L-Amino acid (R03749, EC 4.3.2.9). Catalysed by gamma-glutamylcyclotransferase: 111964720, 112068927, ggctb, ggcta.
- Glutathione => Glutathione disulfide. Insulin + 2 Glutathione <=> Reduced insulin + Glutathione disulfide (R02824, EC 1.8.4.2). Catalysed by protein-disulfide reductase (glutathione): txndc12 (112070295).
- Glutathione => Glutathione disulfide. Lipid hydroperoxide + 2 Glutathione <=> Lipid + Glutathione disulfide + 2 H2O (R03167, EC 1.11.1.12). Catalysed by phospholipid-hydroperoxide glutathione peroxidase: 111952959, 111957159, 111975698.
- RX + Glutathione => R-S-Glutathione. RX + Glutathione <=> Halide + R-S-Glutathione (R03522, EC 2.5.1.18). Catalysed by glutathione S-transferase: 112071358, gstt2b (111963770), 111977807, gstt2 (111958036), gstt1a (111974560), 111979654, mgst3b (111968802), 111956690, mgst2 (111965550), 111955053, 112072913, 111968110, 112078759, mgst1.1 (112078760), gsto1 (111978328); prostaglandin-H2 D-isomerase / glutathione transferase: hpgds (111973822); glutathione S-transferase kappa 1: gstk1 (111964845); glutathione S-transferase P: 111965855, 111967603, 111967604; glutathione transferase: lancl1 (111960781).
- R-S-Glutathione => R-S-Cysteinylglycine + L-Glutamate. R-S-Glutathione + H2O <=> R-S-Cysteinylglycine + L-Glutamate (R03916, EC 2.3.2.2). Catalysed by gamma-glutamyltranspeptidase / glutathione hydrolase: ggt7, 111971930, 111971432; gamma-glutamyltranspeptidase / glutathione hydrolase / leukotriene-C4 hydrolase: 111981561, 111973818, 111961483, 111961484, ggt5a.
- R-S-Cysteinylglycine => S-Substituted L-cysteine + Glycine. R-S-Cysteinylglycine + H2O <=> S-Substituted L-cysteine + Glycine (R04951, EC 3.4.11.1, 3.4.11.2). Catalysed by leucyl aminopeptidase: 111974503, zgc:152830, 111974354; aminopeptidase N: 111952186, 111962384, anpep.
- S-Substituted L-cysteine + Acetyl-CoA => S-Substituted N-acetyl-L-cysteine. Acetyl-CoA + S-Substituted L-cysteine <=> CoA + S-Substituted N-acetyl-L-cysteine (R04950, EC 2.3.1.80). Catalysed by N-acetyltransferase 8: 111977091, nat8 (112074940), nat8l2 (111970525).
- Glutathione => Glutathione disulfide. Protein dithiol + Glutathione disulfide <=> Protein disulfide + 2 Glutathione (R03915, EC 1.8.4.2). Catalysed by protein-disulfide reductase (glutathione): txndc12.
- Glutathione <=> Cys-Gly + 5-Oxoproline (R11861, EC 4.3.2.7). Catalysed by glutathione-specific gamma-glutamylcyclotransferase: 111953559, chac1 (111963024), 112075959, chac2 (112076305), 111969021.
- Glutathione => Glutathione disulfide. 2 Glutathione + ROOH <=> Glutathione disulfide + H2O + ROH (R12578, EC 1.11.1.27). Catalysed by peroxiredoxin 6: 111956686, prdx6 (111972265).
- Spermidine => Spermine. S-Adenosylmethioninamine + Spermidine <=> 5'-Methylthioadenosine + Spermine (R02869, EC 2.5.1.22). Catalysed by spermine synthase: sms (111950654), 111964261.
- Tryparedoxin => Tryparedoxin disulfide. 2'-Deoxyribonucleoside diphosphate + Tryparedoxin disulfide + H2O <=> Ribonucleoside diphosphate + Tryparedoxin (R08363, EC 1.17.4.1). Catalysed by ribonucleoside-diphosphate reductase subunit M1: 111980701, 111950589; ribonucleoside-diphosphate reductase subunit M2: 111954357, rrm2 (111972586).
- Trypanothione => Trypanothione disulfide. 2'-Deoxyribonucleoside diphosphate + Trypanothione disulfide + H2O <=> Ribonucleoside diphosphate + Trypanothione (R08364, EC 1.17.4.1). Catalysed by ribonucleoside-diphosphate reductase subunit M1: 111980701, 111950589; ribonucleoside-diphosphate reductase subunit M2: 111954357, rrm2.
- NADP+ => NADPH. Isocitrate + NADP+ <=> 2-Oxoglutarate + CO2 + NADPH + H+ (R00267, EC 1.1.1.42). Catalysed by isocitrate dehydrogenase: 111953090, 111962433, 112070136, idh1 (111976757).
- NADP+ => NADPH. 6-Phospho-D-gluconate + NADP+ <=> D-Ribulose 5-phosphate + CO2 + NADPH + H+ (R01528, EC 1.1.1.44). Catalysed by 6-phosphogluconate dehydrogenase: pgd (111966486).
- NADP+ => NADPH. beta-D-Glucose 6-phosphate + NADP+ <=> D-Glucono-1,5-lactone 6-phosphate + NADPH + H+ (R02736, EC 1.1.1.363, 1.1.1.49). Catalysed by glucose-6-phosphate 1-dehydrogenase: g6pd (111966245), 111976507, 111966825.
- L-Ornithine => Putrescine. L-Ornithine <=> Putrescine + CO2 (R00670, EC 4.1.1.17). Catalysed by ornithine decarboxylase: 111968602, 111963390.
- Putrescine => Spermidine. S-Adenosylmethioninamine + Putrescine <=> 5'-Methylthioadenosine + Spermidine (R01920, EC 2.5.1.16). Catalysed by spermidine synthase: srm (111966479).
- Cadaverine => Aminopropylcadaverine. S-Adenosylmethioninamine + Cadaverine <=> 5'-Methylthioadenosine + Aminopropylcadaverine (R08359, EC 2.5.1.16). Catalysed by spermidine synthase: srm.

Compounds on the reference map, across all species:
NADPH; NADP+; Acetyl-CoA; L-Glutamate; Glycine; Glutathione; Ascorbate; L-Ornithine; L-Cysteine; Glutathione disulfide; Putrescine; L-Amino acid; Spermidine; gamma-L-Glutamyl-L-cysteine; Spermine; RX; Cys-Gly; Cadaverine; 5-Oxoproline; Trypanothione; R-S-Glutathione; Trypanothione disulfide; Bis-gamma-glutamylcystine; (5-L-Glutamyl)-L-amino acid; Dehydroascorbate; S-Substituted L-cysteine; S-Substituted N-acetyl-L-cysteine; R-S-Cysteinylglycine; Glutathionylspermidine; Glutathionylspermine; Bis(glutathionyl)spermine; Bis(glutathionyl)spermine disulfide; Aminopropylcadaverine; Glutathionylaminopropylcadaverine; Homotrypanothione; Homotrypanothione disulfide; Tryparedoxin; Tryparedoxin disulfide

Name of this pathway: Glutathione metabolism - Salvelinus sp. IW2-2015 (Arctic char)
KEGG pathway salp00480
Class: Metabolism > Metabolism of other amino acids

Modules complete in this genome:
- Glutathione biosynthesis, glutamate => glutathione (M00118)

Related pathways:
- Arginine biosynthesis; Alanine, aspartate and glutamate metabolism; Cysteine and methionine metabolism; Taurine and hypotaurine metabolism
